RNA processing > organelle machinery > plastidial mRNA stabilisation > ribonucleoprotein (CP29)
Pisum sativum, MapMan bin assignment (PLAZA 5.0)

Identifier: 16.11.2.1
Parent bin: RNA processing > organelle machinery > plastidial mRNA stabilisation

Genes assigned to this bin (1):
- Psat6g071720
